# RNA biosynthesis > RNA polymerase II-dependent transcription > transcription elongation > ELONGATOR transcription elongation complex > component ELP2

Organism: Dioscorea dumetorum
Source: MapMan bin assignment (PLAZA 5.0)

Genes assigned to this bin (1):
- DDU550G0247

Identifier: 15.3.5.2.2
Parent bin: RNA biosynthesis > RNA polymerase II-dependent transcription > transcription elongation > ELONGATOR transcription elongation complex
